Organism: Gossypium hirsutum
Source: MapMan bin assignment (PLAZA 5.0)

Genes assigned to this bin (2):
- Gohir.A11G014900
- Gohir.A12G237700

MapMan bin: External stimuli response > salinity > SOS (Salt Overly Sensitive) signalling pathway > SOS3-SOS2 signalling > calcium-dependent SOS2 activator (SOS3)
Identifier: 26.6.1.1.1
Parent bin: External stimuli response > salinity > SOS (Salt Overly Sensitive) signalling pathway > SOS3-SOS2 signalling
